Organism: Manihot esculenta
Source: MapMan bin assignment (MapMan store resource 540)

Genes assigned to this bin (3):
- LOC110603579 (B3 domain-containing protein Os07g0563300)
- LOC110606534 (B3 domain-containing transcription repressor VAL2)
- LOC110623022 (B3 domain-containing transcription repressor VAL2)

MapMan bin: Chromatin organisation > post-translational histone modification > PRC1 bifunctional histone ubiquitination and methylation reader complex > associated factors > regulatory protein (VAL)
Identifier: 12.3.4.2.3
Parent bin: Chromatin organisation > post-translational histone modification > PRC1 bifunctional histone ubiquitination and methylation reader complex > associated factors
